A KEGG organism pathway
Organism: Spiribacter sp. 2438 (Prokaryotes > Bacteria > other Gammaproteobacteria > Spiribacter)
The steps and any description are KEGG's general ones. This genome's genes are matched to them by orthology.

[Genes]
* rpoB (GJ672_08385): DNA-directed RNA polymerase subunit beta [K03043; EC 2.7.7.6]
* rpoC (GJ672_08380): DNA-directed RNA polymerase subunit beta' [K03046; EC 2.7.7.6]
* rpoA (GJ672_08225): DNA-directed RNA polymerase subunit alpha [K03040; EC 2.7.7.6]
* rpoZ (GJ672_01470): DNA-directed RNA polymerase subunit omega [K03060; EC 2.7.7.6]

This pathway is RNA polymerase - Spiribacter sp. 2438.
KEGG pathway spiz03020
Class: Genetic Information Processing > Transcription
